One subsystem of EMBL GEMs Gemmobacter nectariphilus DSM 15620, a genome-scale metabolic model of Gemmobacter nectariphilus DSM 15620: 7 reactions and 5 genes.
The model file names no subsystems; reactions are grouped by the subsystem or pathway that their identifiers have in BiGG, VMH, KEGG or MetaCyc, so a group may be only a fragment of its pathway.

- 3-(4-Hydroxyphenyl)pyruvate + O2 -> CO2 + Homogentisate in the cytosol. 4 Hydroxyphenylpyruvateoxygen oxidoreductase (EC 1.13.11.27), encoded by WP_028029333.1.
- O2 + Homogentisate -> H+ + 4 Maleylacetoacetate in the cytosol. Homogentisateoxygen 1 2 oxidoreductase  decyclizing (EC 1.13.11.5), encoded by WP_028028385.1.
- 4 Maleylacetoacetate -> 4 Fumarylacetoacetate in the cytosol. Maleylacetoacetate isomerase (EC 5.2.1.2), encoded by WP_028029254.1.
- H2O + 4 Fumarylacetoacetate -> Acetoacetate + Fumarate + H+ in the cytosol. Fumarylacetoacetase (EC 3.7.1.2), encoded by WP_028031815.1.
- 5-Carboxymethyl-2-hydroxymuconate -> 5-Carboxy-2-oxohept-3-enedioate in the cytosol. 5 carboxymethyl 2 hydroxymuconate delta isomerase (EC 5.3.3.10), no gene assigned.
- 2-Hydroxyhepta-2-4-dienedioate <-> 2-Oxohept-3-ene-1,7-dioate in the cytosol. 2-hydroxyhepta-2,4-diene-1,7-dioate isomerase, encoded by WP_028031801.1.
- H2O + 2-Oxohept-3-ene-1,7-dioate -> 2,4-Dihydroxyhept-2-enedioate in the cytosol. 2-oxo-hept-3-ene-1,7-dioate hydratase (EC 4.2.1.-), no gene assigned.

Genes: WP_028029333.1, WP_028031815.1, WP_028028385.1, WP_028031801.1, WP_028029254.1

Subsystem: Tyrosine metabolism